One subsystem of EMBL GEMs Zobellia galactanivorans DsiJT, a genome-scale metabolic model of Zobellia galactanivorans DsiJT: 5 reactions and 6 genes.
The model file names no subsystems; reactions are grouped by the subsystem or pathway that their identifiers have in BiGG, VMH, KEGG or MetaCyc, so a group may be only a fragment of its pathway.

1. Aldehyde dehydrogenase  propanal  NAD
   H2O + NAD+ + Propanal -> 2 H+ + NADH + Propionate (n-C3:0)  (cytosol)
   Genes: WP_013994488.1 or WP_013995803.1

2. Arabinose reductase, EC 1.1.1.2, 1.1.1.21
   L-Arabinose + H+ + NADPH <-> NADP+ + L Arabinitol  (cytosol)
   Genes: WP_013993150.1

3. Maltodextrin glucosidase  dextrin
   2 H2O + Dextrin -> 2 D-Glucose  (cytosol)
   Genes: WP_013991913.1

4. B phosphoglucomutase, EC 5.4.2.6
   Beta D glucose 6 phosphate <-> Beta D Glucose 1 phosphate  (cytosol)
   Genes: WP_013992615.1

5. Tartrate decarboxylase, EC 4.1.1.73
   H+ + L-tartrate -> CO2 + (R)-Glycerate  (cytosol)
   Genes: WP_013995126.1

Genes: WP_013994488.1, WP_013995803.1, WP_013993150.1, WP_013991913.1, WP_013992615.1, WP_013995126.1

Subsystem: Carbohydrates and related molecules